AMP biosynthesis via salvage pathway in Psorophora albipes

Class: Purine metabolism. Proteins placed by automatic annotation (unreviewed entries).

Sub-pathway: AMP from adenosine
Step 1 of 1: adenosine kinase (EC 2.7.1.20). Genes: T1DI86
  adenosine + ATP = AMP + ADP + H(+) [RHEA:20824]
